A KEGG organism pathway
Organism: Mycobacterium burgundiense (Prokaryotes > Bacteria > Actinomycetota > Mycolicibacterium)
Projected from a reference pathway through KEGG orthologs, so not all of it need apply to this organism.
Only part of this genome's gene assignments is listed here.

## Reaction sequence 1
(1) 5-Phospho-alpha-D-ribose 1-diphosphate <=> 1-(5-Phospho-D-ribosyl)-ATP. 1-(5-Phospho-D-ribosyl)-ATP + Diphosphate <=> ATP + 5-Phospho-alpha-D-ribose 1-diphosphate (R01071, EC 2.4.2.17). Catalysed by ATP phosphoribosyltransferase: hisG (MU0053_002133).
(2) 1-(5-Phospho-D-ribosyl)-ATP => Phosphoribosyl-AMP. 1-(5-Phospho-D-ribosyl)-ATP + H2O <=> Phosphoribosyl-AMP + Diphosphate (R04035, EC 3.6.1.31). Catalysed by phosphoribosyl-ATP pyrophosphohydrolase: MU0053_002132.
(3) Phosphoribosyl-AMP => 5-(5-Phospho-D-ribosylaminoformimino)-1-(5-phosphoribosyl)-imidazole-4-carboxamide. Phosphoribosyl-AMP + H2O <=> 5-(5-Phospho-D-ribosylaminoformimino)-1-(5-phosphoribosyl)-imidazole-4-carboxamide (R04037, EC 3.5.4.19). Catalysed by phosphoribosyl-AMP cyclohydrolase: hisI (MU0053_002617).
(4) 5-(5-Phospho-D-ribosylaminoformimino)-1-(5-phosphoribosyl)-imidazole-4-carboxamide <=> N-(5'-Phospho-D-1'-ribulosylformimino)-5-amino-1-(5''-phospho-D-ribosyl)-4-imidazolecarboxamide (R04640, EC 5.3.1.16). Catalysed by phosphoribosyl isomerase A: priA (MU0053_002620).
(5) N-(5'-Phospho-D-1'-ribulosylformimino)-5-amino-1-(5''-phospho-D-ribosyl)-4-imidazolecarboxamide => D-erythro-1-(Imidazol-4-yl)glycerol 3-phosphate. N-(5'-Phospho-D-1'-ribulosylformimino)-5-amino-1-(5''-phospho-D-ribosyl)-4-imidazolecarboxamide + L-Glutamine <=> D-erythro-1-(Imidazol-4-yl)glycerol 3-phosphate + 1-(5'-Phosphoribosyl)-5-amino-4-imidazolecarboxamide + L-Glutamate (R04558, EC 4.3.2.10). Catalysed by imidazole glycerol-phosphate synthase subunit HisF: hisF (MU0053_002618); imidazole glycerol-phosphate synthase subunit HisH: hisH (MU0053_002621).
(6) D-erythro-1-(Imidazol-4-yl)glycerol 3-phosphate => 3-(Imidazol-4-yl)-2-oxopropyl phosphate. D-erythro-1-(Imidazol-4-yl)glycerol 3-phosphate <=> 3-(Imidazol-4-yl)-2-oxopropyl phosphate + H2O (R03457, EC 4.2.1.19). Catalysed by imidazoleglycerol-phosphate dehydratase: hisB (MU0053_002622).
(7) 3-(Imidazol-4-yl)-2-oxopropyl phosphate <=> L-Histidinol phosphate. L-Histidinol phosphate + 2-Oxoglutarate <=> 3-(Imidazol-4-yl)-2-oxopropyl phosphate + L-Glutamate (R03243, EC 2.6.1.9). Catalysed by histidinol-phosphate aminotransferase: MU0053_000161, MU0053_002281, MU0053_002623.
(8) L-Histidinol phosphate => L-Histidinol. L-Histidinol phosphate + H2O <=> L-Histidinol + Orthophosphate (R03013, EC 3.1.3.15). Catalysed by histidinol-phosphatase: hisN (MU0053_003423).
(9) L-Histidinol => L-Histidinal. L-Histidinol + NAD+ <=> L-Histidinal + NADH + H+ (R03012, EC 1.1.1.23). Catalysed by histidinol dehydrogenase: hisD (MU0053_002624).
(10) L-Histidinal => L-Histidine. L-Histidinal + H2O + NAD+ <=> L-Histidine + NADH + H+ (R01163, EC 1.1.1.23). Catalysed by histidinol dehydrogenase: hisD.

## Reaction sequence 2
(1) L-Glutamate + L-Cysteine => gamma-L-Glutamyl-L-cysteine. ATP + L-Glutamate + L-Cysteine <=> ADP + Orthophosphate + gamma-L-Glutamyl-L-cysteine (R00894, EC 6.3.2.2). Catalysed by glutamate---cysteine ligase: egtA (MU0053_000244).
(2) New starting compound: L-Histidine => Hercynine. L-Histidine + 3 S-Adenosyl-L-methionine + H+ <=> Hercynine + 3 S-Adenosyl-L-homocysteine (R01169, EC 2.1.1.44). Catalysed by L-histidine Nalpha-methyltransferase: egtD (MU0053_000247).
(3) gamma-L-Glutamyl-L-cysteine + Hercynine => gamma-L-Glutamyl-S-(hercyn-2-yl)-L-cysteine S-oxide. Hercynine + gamma-L-Glutamyl-L-cysteine + Oxygen <=> gamma-L-Glutamyl-S-(hercyn-2-yl)-L-cysteine S-oxide + H2O (R11013, EC 1.14.99.50). Catalysed by gamma-glutamyl hercynylcysteine S-oxide synthase: egtB (MU0053_000245).
(4) gamma-L-Glutamyl-S-(hercyn-2-yl)-L-cysteine S-oxide => S-(Hercyn-2-yl)-L-cysteine S-oxide. gamma-L-Glutamyl-S-(hercyn-2-yl)-L-cysteine S-oxide + H2O <=> S-(Hercyn-2-yl)-L-cysteine S-oxide + L-Glutamate (R11021, EC 3.5.1.118). Catalysed by gamma-glutamyl hercynylcysteine S-oxide hydrolase: egtC (MU0053_000246).
(5) S-(Hercyn-2-yl)-L-cysteine S-oxide => Ergothioneine. S-(Hercyn-2-yl)-L-cysteine S-oxide + Reduced acceptor <=> Ergothioneine + Pyruvate + Ammonia + Acceptor (R11023, EC 4.4.1.36). Catalysed by hercynylcysteine S-oxide lyase: egtE (MU0053_000248).

## Further reactions
  Imidazole-4-acetaldehyde => Imidazole-4-acetate. Imidazole-4-acetaldehyde + NAD+ + H2O <=> Imidazole-4-acetate + NADH + H+ (R04065, EC 1.2.1.3). Catalysed by aldehyde dehydrogenase (NAD+): MU0053_000511, MU0053_000559, MU0053_001343, MU0053_001473, MU0053_001699, MU0053_001706, MU0053_002315, MU0053_004346, MU0053_004496, MU0053_004674, MU0053_004748, MU0053_004996, MU0053_005044.
  N-Methylhistamine => Methylimidazole acetaldehyde. N-Methylhistamine + H2O + Oxygen <=> Methylimidazole acetaldehyde + Ammonia + Hydrogen peroxide (R04674, EC 1.4.3.4). Catalysed by monoamine oxidase: MU0053_000204, MU0053_003462.

The pathway described above: Histidine metabolism - Mycobacterium burgundiense
KEGG pathway mbug00340
Class: Metabolism > Amino acid metabolism

## Modules complete in this genome
  Histidine biosynthesis, PRPP => histidine (M00026)
  Ergothioneine biosynthesis, bacteria, histidine => ergothioneine (M01062)
